Pathway: Arginine and proline metabolism - Moniliophthora perniciosa
KEGG pathway mpr00330
Organism: Moniliophthora perniciosa (Eukaryotes > Fungi > Basidiomycetes > Agaricomycetes)
The steps and any description are KEGG's general ones. This genome's genes are matched to them by orthology.
Class: Metabolism > Amino acid metabolism

Proline degradation, proline => glutamate (module M00970, complete in this genome)
(1) L-Proline => (S)-1-Pyrroline-5-carboxylate. L-Proline + Quinone <=> (S)-1-Pyrroline-5-carboxylate + Hydroquinone (R01253, EC 1.5.5.2). Catalysed by proline dehydrogenase: MPER_03168.
(2) (S)-1-Pyrroline-5-carboxylate <=> L-Glutamate 5-semialdehyde. L-Glutamate 5-semialdehyde <=> (S)-1-Pyrroline-5-carboxylate + H2O (R03314). Non-enzymatic.
(3) L-Glutamate 5-semialdehyde => L-Glutamate. L-Glutamate 5-semialdehyde + NADP+ + H2O <=> L-Glutamate + NADPH + H+ (R13148, EC 1.2.1.88). Catalysed by 1-pyrroline-5-carboxylate dehydrogenase: MPER_10681.

Further reactions
N4-Acetylaminobutanal => 4-Acetamidobutanoate. N4-Acetylaminobutanal + NAD+ + H2O <=> 4-Acetamidobutanoate + NADH + H+ (R05050, EC 1.2.1.3). Catalysed by aldehyde dehydrogenase (NAD+): MPER_07904, MPER_03163, MPER_11178; aldehyde dehydrogenase family 7 member A1: MPER_07485.
L-Glutamate => L-Glutamyl 5-phosphate. ATP + L-Glutamate <=> ADP + L-Glutamyl 5-phosphate (R00239, EC 2.7.2.11). Catalysed by glutamate 5-kinase: MPER_10208.
L-Arginine => L-Ornithine. L-Arginine + H2O <=> L-Ornithine + Urea (R00551, EC 3.5.3.1). Catalysed by arginase: MPER_06441.
4-Guanidinobutanamide => 4-Guanidinobutanoate. 4-Guanidinobutanamide + H2O <=> 4-Guanidinobutanoate + Ammonia (R03180, EC 3.5.1.4). Catalysed by amidase: MPER_09094, MPER_08402, MPER_09479.
4-Aminobutyraldehyde => 4-Aminobutanoate. 4-Aminobutyraldehyde + NADP+ + H2O <=> 4-Aminobutanoate + NADPH + H+ (R01986, EC 1.2.1.3). Catalysed by aldehyde dehydrogenase (NAD+): MPER_07904, MPER_03163, MPER_11178; aldehyde dehydrogenase family 7 member A1: MPER_07485.
4-Aminobutyraldehyde => 4-Aminobutanoate. 4-Aminobutyraldehyde + NAD+ + H2O <=> 4-Aminobutanoate + NADH + H+ (R02549, EC 1.2.1.3). Catalysed by aldehyde dehydrogenase (NAD+): MPER_07904, MPER_03163, MPER_11178; aldehyde dehydrogenase family 7 member A1: MPER_07485.
Spermidine => 4-Aminobutyraldehyde. Spermidine + Oxygen + H2O <=> 1,3-Diaminopropane + 4-Aminobutyraldehyde + Hydrogen peroxide (R01914, EC 1.5.3.14). Catalysed by polyamine oxidase: MPER_10583.
Spermine => Spermidine. Spermine + Oxygen + H2O <=> Spermidine + 3-Aminopropanal + Hydrogen peroxide (R09076, EC 1.5.3.16). Catalysed by polyamine oxidase: MPER_10583.
L-Glutamate 5-semialdehyde => L-Glutamate. L-Glutamate 5-semialdehyde + NAD+ + H2O <=> L-Glutamate + NADH + H+ (R00245, EC 1.2.1.88). Catalysed by 1-pyrroline-5-carboxylate dehydrogenase: MPER_10681.
(S)-1-Pyrroline-5-carboxylate => L-Glutamate. (S)-1-Pyrroline-5-carboxylate + NAD+ + 2 H2O <=> L-Glutamate + NADH + H+ (R00707, EC 1.2.1.88). Catalysed by 1-pyrroline-5-carboxylate dehydrogenase: MPER_10681.
L-4-Hydroxyglutamate semialdehyde => L-erythro-4-Hydroxyglutamate. L-erythro-4-Hydroxyglutamate + NADH + H+ <=> L-4-Hydroxyglutamate semialdehyde + NAD+ + H2O (R05051, EC 1.2.1.88). Catalysed by 1-pyrroline-5-carboxylate dehydrogenase: MPER_10681.
L-1-Pyrroline-3-hydroxy-5-carboxylate => L-erythro-4-Hydroxyglutamate. L-1-Pyrroline-3-hydroxy-5-carboxylate + NAD+ + 2 H2O <=> L-erythro-4-Hydroxyglutamate + NADH + H+ (R04444, EC 1.2.1.88). Catalysed by 1-pyrroline-5-carboxylate dehydrogenase: MPER_10681.
L-1-Pyrroline-3-hydroxy-5-carboxylate => L-erythro-4-Hydroxyglutamate. L-1-Pyrroline-3-hydroxy-5-carboxylate + NADP+ + 2 H2O <=> L-erythro-4-Hydroxyglutamate + NADPH + H+ (R04445, EC 1.2.1.88). Catalysed by 1-pyrroline-5-carboxylate dehydrogenase: MPER_10681.
D-Proline => 1-Pyrroline-2-carboxylate. D-Proline + Oxygen <=> 1-Pyrroline-2-carboxylate + Hydrogen peroxide (R02894, EC 1.4.3.3). Catalysed by D-amino-acid oxidase: MPER_03223, MPER_01474, MPER_13168.

Other genes on the map
MPER_11413: hypothetical protein [K25365; EC 3.5.3.7, 3.5.3.10]
MPER_08303: hypothetical protein [K25365; EC 3.5.3.7, 3.5.3.10]

Compounds on the reference map, across all species
CO2; Peptide; Ammonia; S-Adenosyl-L-methionine; Pyruvate; L-Glutamate; Glyoxylate; L-Aspartate; L-Arginine; L-Glutamine; L-Ornithine; Urea; Fumarate; Putrescine; L-Proline; Carbamoyl phosphate; Agmatine; Sarcosine; p-Coumaroyl-CoA; Creatine; Spermidine; L-Citrulline; 4-Aminobutanoate; Feruloyl-CoA; 5-Aminopentanoate; 2,5-Dioxopentanoate; N-Carbamoylputrescine; N-Acetylornithine; L-Aspartate 4-semialdehyde; Nitric oxide; 4-Aminobutyraldehyde; Guanidinoacetate; N-Acetyl-L-glutamate; Spermine; D-Proline; Creatinine; Homocarnosine; 1,3-Diaminopropane; Urea-1-carboxylate; 4-Guanidinobutanoate; N-Carbamoylsarcosine; 5-Amino-2-oxopentanoic acid; S-Adenosylmethioninamine; Hydroxyproline; L-Glutamate 5-semialdehyde; N-Acetyl-L-glutamate 5-semialdehyde; Nopaline; 4-Oxoproline; Phosphocreatine; N-Methylhydantoin; 4-Guanidinobutanal; N-Acetylputrescine; 4-Acetamidobutanoate; 4-Guanidinobutanamide; Phosphoguanidinoacetate; L-Glutamyl 5-phosphate; N2-Succinyl-L-arginine; Norspermidine; N-(L-Arginino)succinate; N2-Succinyl-L-ornithine; cis-4-Hydroxy-D-proline; 1-Pyrroline-2-carboxylate; 5-Guanidino-2-oxopentanoate; (S)-1-Pyrroline-5-carboxylate; N-Acetyl-L-glutamate 5-phosphate; Octopine; L-1-Pyrroline-3-hydroxy-5-carboxylate; 1-Pyrroline-4-hydroxy-2-carboxylate; p-Coumaroylagmatine; N-Succinyl-L-glutamate; N-Succinyl-L-glutamate 5-semialdehyde; N(omega)-Hydroxyarginine; N4-Acetylaminobutanal; L-4-Hydroxyglutamate semialdehyde; Linatine; 2-Oxo-4-hydroxy-5-aminovalerate; Pyrrole-2-carboxylate; L-Arginine phosphate; (4R)-4-Hydroxy-2-oxoglutarate; L-erythro-4-Hydroxyglutamate; Feruloylputrescine; N-Acetyl-L-citrulline; gamma-L-Glutamylputrescine; gamma-Glutamyl-gamma-aminobutyraldehyde; 4-(L-gamma-Glutamylamino)butanoate; N-Succinyl-L-citrulline; Carboxyspermidine; Carboxynorspermidine; Feruloylagmatine; p-Coumaroylputrescine

Modules complete in this genome
Proline degradation, proline => glutamate (M00970)
